RNA biosynthesis > transcriptional co-regulation > PPD-KIX transcriptional co-regulator complex > component *(PEAPOD)
Solanum tuberosum, MapMan bin assignment (Mercator4 v7, UniTato)

Identifier: 14.6.6.1
Parent bin: RNA biosynthesis > transcriptional co-regulation > PPD-KIX transcriptional co-regulator complex

Genes assigned to this bin (2):
- Soltu.DM.09G020260
- Soltu.DM.06G034530
